A KEGG organism pathway
Organism: Candidatus Thioglobus sp. NP1 (Prokaryotes > Bacteria > other Gammaproteobacteria > Thioglobus)
Projected from a reference pathway through KEGG orthologs, so not all of it need apply to this organism.

Reactions
* 1D-myo-Inositol 3-phosphate => myo-Inositol. 1D-myo-Inositol 3-phosphate + H2O <=> myo-Inositol + Orthophosphate (R01187, EC 3.1.3.25). Catalysed by myo-inositol-1(or 4)-monophosphatase: CRN91_03290, CRN91_06325.
* Inositol 1-phosphate => myo-Inositol. Inositol 1-phosphate + H2O <=> myo-Inositol + Orthophosphate (R01185, EC 3.1.3.25). Catalysed by myo-inositol-1(or 4)-monophosphatase: CRN91_03290, CRN91_06325.
* 3-Oxopropanoate => Acetyl-CoA. 3-Oxopropanoate + CoA + NAD+ <=> Acetyl-CoA + CO2 + NADH + H+ (R00705, EC 1.2.1.18, 1.2.1.27). Catalysed by malonate-semialdehyde dehydrogenase (acetylating) / methylmalonate-semialdehyde dehydrogenase: mmsA (CRN91_07000).
* 3-Oxopropanoate => Acetyl-CoA. 3-Oxopropanoate + CoA + NADP+ <=> Acetyl-CoA + CO2 + NADPH + H+ (R00706, EC 1.2.1.18). Catalysed by malonate-semialdehyde dehydrogenase (acetylating) / methylmalonate-semialdehyde dehydrogenase: mmsA.
* Glycerone phosphate => D-Glyceraldehyde 3-phosphate. D-Glyceraldehyde 3-phosphate <=> Glycerone phosphate (R01015, EC 5.3.1.1). Catalysed by triosephosphate isomerase (TIM): CRN91_01370.
* myo-Inositol 4-phosphate => myo-Inositol. myo-Inositol 4-phosphate + H2O <=> myo-Inositol + Orthophosphate (R01186, EC 3.1.3.25). Catalysed by myo-inositol-1(or 4)-monophosphatase: CRN91_03290, CRN91_06325.

Name of this pathway: Inositol phosphate metabolism - Candidatus Thioglobus sp. NP1
KEGG pathway thin00562
Class: Metabolism > Carbohydrate metabolism
